Sulfur relay system - Streptomyces flavofungini
KEGG pathway sfp04122
Organism: Streptomyces flavofungini (Prokaryotes > Bacteria > Actinomycetota > Streptomyces)
Genes are placed on KEGG's reference pathway by orthology. The organism may not use every step.
Class: Genetic Information Processing > Folding, sorting and degradation

## Interactions and regulation (reference wiring, genes placed by orthology)
  Key: -> activation, -| inhibition, => induced expression, =| repressed expression, --- binding, -+- dissociation, ..> indirect effect, -/- lost interaction, ... state change.
  dndA/QUY26_11050 [iscS]/QUY26_29330 [iscS] -> QUY26_09175 [TST]/QUY26_21350 [TST]
  QUY26_21335 [moaD]/QUY26_21845 [moaD]/QUY26_24810 [moaD] --- moeZ
  QUY26_21335 [moaD]/QUY26_21845 [moaD]/QUY26_24810 [moaD] -> QUY26_12625 [MOCS2B]
  dndA/QUY26_11050 [iscS]/QUY26_29330 [iscS] -> moeZ

## Genes
  QUY26_11050: cysteine desulfurase family protein [K04487; EC 2.8.1.7]
  dndA (QUY26_17345): cysteine desulfurase DndA [K04487; EC 2.8.1.7]
  QUY26_29330: aminotransferase class V-fold PLP-dependent enzyme [K04487; EC 2.8.1.7]
  QUY26_09175: sulfurtransferase [K01011; EC 2.8.1.1, 2.8.1.2]
  QUY26_21350: sulfurtransferase [K01011; EC 2.8.1.1, 2.8.1.2]
  mnmA (QUY26_11040): tRNA 2-thiouridine(34) synthase MnmA [K00566; EC 2.8.1.13]
  QUY26_12625: molybdenum cofactor biosynthesis protein MoaE [K03635; EC 2.8.1.12]
  moaA (QUY26_31350): GTP 3',8-cyclase MoaA [K03639; EC 4.1.99.22]
  QUY26_21335: MoaD/ThiS family protein [K03636]
  QUY26_21845: MoaD/ThiS family protein [K03636]
  QUY26_24810: MoaD/ThiS family protein [K03636]
  moeZ (QUY26_12795): adenylyltransferase/sulfurtransferase MoeZ [K21147; EC 2.7.7.80, 2.7.7.-, 2.8.1.11, 2.8.1.-]
  moaC (QUY26_23175): cyclic pyranopterin monophosphate synthase MoaC [K03637; EC 4.6.1.17]
  thiS (QUY26_29585): sulfur carrier protein ThiS [K03154]
  QUY26_24815: cysteine synthase [K21148; EC 2.5.1.113]
  QUY26_24790: M67 family metallopeptidase [K21140; EC 3.13.1.6]
